Organism: Physcomitrium patens
Source: MapMan bin assignment (MapMan store resource 542)

Genes assigned to this bin (3):
- pp3c13_6640v3.1
- pp3c15_6350v3.1
- pp3c26_13760v3.1

MapMan bin: Enzyme classification > EC_2 transferases > EC_2.2 transferase transferring aldehyde or ketonic group
Identifier: 50.2.2
Parent bin: Enzyme classification > EC_2 transferases
